Organism: Bacteroides reticulotermitis. Proteins placed by automatic annotation (unreviewed entries).

Sub-pathway: D-glyceraldehyde 3-phosphate and beta-D-fructose 6-phosphate from D-ribose 5-phosphate and D-xylulose 5-phosphate (non-oxidative stage)
Step 2 of 3: transaldolase (EC 2.2.1.2). Genes: tal (GGR06_001319, A0A840CU11)
  D-sedoheptulose 7-phosphate + D-glyceraldehyde 3-phosphate = D-erythrose 4-phosphate + beta-D-fructose 6-phosphate [RHEA:17053]

Sub-pathway: D-ribulose 5-phosphate from D-glucose 6-phosphate (oxidative stage)
Step 1 of 3: glucose-6-phosphate dehydrogenase (NADP(+)) (EC 1.1.1.49); glucose-6-phosphate dehydrogenase [NAD(P)(+)] (EC 1.1.1.363). Genes: zwf (GGR06_003377, A0A840DB00)
  D-glucose 6-phosphate + NADP(+) = 6-phospho-D-glucono-1,5-lactone + NADPH + H(+) [RHEA:15841]
Step 2 of 3: 6-phosphogluconolactonase (EC 3.1.1.31). Genes: pgl (GGR06_003378, A0A840DAF7)
  6-phospho-D-glucono-1,5-lactone + H2O = 6-phospho-D-gluconate + H(+) [RHEA:12556]
Step 3 of 3: phosphogluconate dehydrogenase (NADP(+)-dependent, decarboxylating) (EC 1.1.1.44). Genes: GGR06_003376 (A0A840D3F2)
  6-phospho-D-gluconate + NADP(+) = D-ribulose 5-phosphate + CO2 + NADPH [RHEA:10116]

Pathway: pentose phosphate pathway (carbohydrate degradation) in Bacteroides reticulotermitis.
